D-alanine biosynthesis in Lichenicola cladoniae

Class: Amino-acid biosynthesis. Proteins placed by automatic annotation (unreviewed entries).

Sub-pathway: D-alanine from L-alanine
Step 1 of 1: alanine racemase (EC 5.1.1.1). Genes: alr (HN018_02075, A0A6M8H917)
  L-alanine = D-alanine [RHEA:20249]
